Transport, Outer Membrane in Mycobacterium parafortuitum CCUG 20999
Subsystem of EMBL GEMs Mycobacterium parafortuitum CCUG 20999, a genome-scale metabolic model of Mycobacterium parafortuitum CCUG 20999. It holds 5 reactions and 1 gene.
The model file names no subsystems; reactions are grouped by the subsystem or pathway that their identifiers have in BiGG, VMH, KEGG or MetaCyc, so a group may be only a fragment of its pathway.

1. 3-methylbutanoic acid transport via diffusion (extracellular to periplasm) (3MBtex)
   3-Methylbutanoic acid [extracellular space] <=> 3-Methylbutanoic acid [periplasm]

2. Arsenate transporter (extracellular to periplasm) (ASO4tex)
   Arsenate [extracellular space] <=> Arsenate [periplasm]

3. CHOLS LPAREN ex RPAREN (CHOLS_ex)
   Choline sulfate [extracellular space] <=> Choline sulfate [periplasm]

4. 4-hydroxyphenylacetate transport via diffusion (extracellular to periplasm) (HPAtex)
   4-Hydroxyphenylacetate [extracellular space] <=> 4-Hydroxyphenylacetate [periplasm]
   Genes: WP_083146171.1

5. Protoheme transport irreversible out via diffusion (periplasm to extracellular) (PHEMEtiex)
   Protoheme [periplasm] => Protoheme [extracellular space]